One subsystem of Path2Models BMID000000141709, a genome-scale metabolic model of Brucella abortus (strain 2308): 27 reactions and 22 genes.
The model assigns no subsystems; reactions are grouped by the KEGG pathway of their KEGG reaction, so a group may be only a fragment of its pathway. Arrows are two-way because the pipeline did not curate directions.

reaction | equation | compartment | EC | gene rule | PMID
5,10-Methylenetetrahydrofolate:dUMP C-methyltransferase | (6R)-5,10-methylenetetrahydrofolate + dUMP <-> dTMP + dihydrofolate(2-) | intracellular | 2.1.1.45 | BAB1_1418 or MetaCyc_GJOQ_1448_MONOMER | -
5,6,7,8-tetrahydrofolate:NAD+ oxidoreductase | H(+) + NADH(2-) + dihydrofolate(2-) <-> (6S)-5,6,7,8-tetrahydrofolate + NAD(+) | intracellular | 1.5.1.3 | BAB1_1417 | -
dihydrofolate:NAD+ oxidoreductase | H(+) + NADH(2-) + folate <-> dihydrofolate(2-) + NAD(+) | intracellular | 1.5.1.3 | BAB1_1417 | -
5,6,7,8-tetrahydrofolate:NADP+ oxidoreductase | H(+) + dihydrofolate(2-) + NADPH <-> NADP(+) + (6S)-5,6,7,8-tetrahydrofolate | intracellular | 1.5.1.3 | BAB1_1417 or MetaCyc_GJOQ_1447_MONOMER | -
dihydrofolate:NADP+ oxidoreductase | H(+) + NADPH + folate <-> dihydrofolate(2-) + NADP(+) | intracellular | 1.5.1.3 | BAB1_1417 | -
5-methyltetrahydrofolate:NADP+ oxidoreductase | H(+) + (6R)-5,10-methylenetetrahydrofolate + NADPH <-> 5-methyltetrahydrofolate(2-) + NADP(+) | intracellular | 1.5.1.20, 1.7.99.5 | BAB1_1468 | -
5-Methyltetrahydrofolate:L-homocysteine S-methyltransferase | L-methionine zwitterion + (6S)-5,6,7,8-tetrahydrofolate <-> homocysteine zwitterion + 5-methyltetrahydrofolate(2-) | intracellular | 2.1.1.13, 2.1.1.14 | BAB1_0188 or MetaCyc_GJOQ_190_MONOMER | -
5-methyltetrahydrofolate:NAD+ oxidoreductase | H(+) + NADH(2-) + (6R)-5,10-methylenetetrahydrofolate <-> 5-methyltetrahydrofolate(2-) + NAD(+) | intracellular | 1.5.1.20 | BAB1_1468 or MetaCyc_GJOQ_1500_MONOMER | -
5-methyltetrahydrofolate:ferredoxin oxidoreductase | 2 H(+) + 2 reduced ferredoxin + (6R)-5,10-methylenetetrahydrofolate <-> 2 oxidized ferredoxin + 5-methyltetrahydrofolate(2-) | intracellular | 1.5.7.1 | BAB1_1468 | -
Trimethylsulfonium:tetrahydrofolate N-methyltransferase | H(+) + 5-methyltetrahydrofolate(2-) + dimethyl sulfide <-> trimethylsulfonium + (6S)-5,6,7,8-tetrahydrofolate | intracellular | 2.1.1.19 | - | -
10-Formyltetrahydrofolate:5'-phosphoribosylglycinamide formyltransferase | H(+) + N(2)-formyl-N(1)-(5-phospho-D-ribosyl)glycinamide(2-) + (6S)-5,6,7,8-tetrahydrofolate <-> 10-formyltetrahydrofolate(2-) + N(1)-(5-phospho-D-ribosyl)glycinamide(1-) | intracellular | 2.1.2.2 | BAB1_0730 or BAB1_1824 or MetaCyc_GJOQ_739_MONOMER | -
10-Formyltetrahydrofolate:5'-phosphoribosyl-5-amino-4-imidazolecarboxamide formyltransferase | 10-formyltetrahydrofolate(2-) + 5-amino-1-(5-phospho-D-ribosyl)imidazole-4-carboxamide(2-) <-> 5-formamido-1-(5-phospho-D-ribosyl)imidazole-4-carboxamide(2-) + (6S)-5,6,7,8-tetrahydrofolate | intracellular | 2.1.2.3 | BAB1_1824 or BAB1_0730 or MetaCyc_GJOQ_1868_MONOMER | -
5,10-Methylenetetrahydrofolate:glycine hydroxymethyltransferase | (6R)-5,10-methylenetetrahydrofolate + H2O + glycine <-> L-serine + (6S)-5,6,7,8-tetrahydrofolate | intracellular | 2.1.2.1 | BAB1_0787 or BAB2_0513 or MetaCyc_GJOQ_798_MONOMER | -
S-aminomethyldihydrolipoylprotein:(6S)-tetrahydrofolate aminomethyltransferase (ammonia-forming) | NH4(+) + dihydrolipoylprotein + (6R)-5,10-methylenetetrahydrofolate <-> (6S)-5,6,7,8-tetrahydrofolate + S(8)-aminomethyldihydrolipoylprotein | intracellular | 2.1.2.10 | BAB2_0513 or BAB1_0787 | -
10-Formyltetrahydrofolate amidohydrolase | H2O + 10-formyltetrahydrofolate(2-) <-> H(+) + formate + (6S)-5,6,7,8-tetrahydrofolate | intracellular | 3.5.1.10 | BAB2_0326 or MetaCyc_GJOQ_2569_MONOMER | -
Formate:tetrahydrofolate ligase (ADP-forming) | ATP + formate + (6S)-5,6,7,8-tetrahydrofolate <-> 10-formyltetrahydrofolate(2-) + ADP + phosphate | intracellular | 3.5.4.9, 6.3.4.3 | BAB1_0730 or BAB1_1824 or MetaCyc_GJOQ_2702_MONOMER | -
5,10-Methenyltetrahydrofolate 5-hydrolase (decyclizing) | H2O + (6R)-5,10-methenyltetrahydrofolate <-> H(+) + 10-formyltetrahydrofolate(2-) | intracellular | 3.5.4.9, 6.3.4.3 | BAB2_0457 or MetaCyc_GJOQ_2702_MONOMER | -
10-Formyltetrahydrofolate:L-methionyl-tRNA N-formyltransferase | (6S)-5,6,7,8-tetrahydrofolate + N-formylmethionyl-tRNA(fMet) <-> 10-formyltetrahydrofolate(2-) + Met-tRNA(Met) | intracellular | 2.1.2.9 | BAB2_0996 | -
R04326 | H2O + N(1)-(5-phospho-D-ribosyl)glycinamide(1-) + (6R)-5,10-methenyltetrahydrofolate <-> 2 H(+) + N(2)-formyl-N(1)-(5-phospho-D-ribosyl)glycinamide(2-) + (6S)-5,6,7,8-tetrahydrofolate | intracellular | 2.1.2.2 | BAB1_0730 | -
5,6,7,8-tetrahydrofolate:NAD+ oxidoreductase | 2 H(+) + 2 NADH(2-) + folate <-> (6S)-5,6,7,8-tetrahydrofolate + 2 NAD(+) | intracellular | 1.5.1.3 | BAB1_1417 | -
5,10-methylenetetrahydrofolate:NAD+ oxidoreductase | (6R)-5,10-methylenetetrahydrofolate + NAD(+) <-> NADH(2-) + (6R)-5,10-methenyltetrahydrofolate | intracellular | 1.5.1.15, 1.5.1.5 | BAB2_0457 or MetaCyc_GJOQ_2702_MONOMER | -
5,10-methylenetetrahydrofolate:NADP+ oxidoreductase | (6R)-5,10-methylenetetrahydrofolate + NADP(+) <-> (6R)-5,10-methenyltetrahydrofolate + NADPH | intracellular | 1.5.1.5 | BAB2_0457 or MetaCyc_GJOQ_2702_MONOMER | -
5-Formyltetrahydrofolate cyclo-ligase (ADP-forming) | H(+) + ATP + 5-Formyltetrahydrofolate <-> H(+) + (6R)-5,10-methenyltetrahydrofolate + ADP + phosphate | intracellular | 6.3.3.2 | BAB1_1735 | -
S-Aminomethyldihydrolipoylprotein:(6S)-tetrahydrofolate aminomethyltransferase (ammonia-forming) | H2O + (6R)-5,10-methenyltetrahydrofolate <-> H(+) + 5-Formyltetrahydrofolate | intracellular | 2.1.2.10 | BAB2_0513 | -
5,6,7,8-tetrahydrofolate:NADP+ oxidoreductase | 2 H(+) + 2 NADPH + folate <-> 2 NADP(+) + (6S)-5,6,7,8-tetrahydrofolate | intracellular | 1.5.1.3 | BAB1_1417 | -
5-Formiminotetrahydrofolate:L-glutamate N-formiminotransferase | L-glutamate + 5-formimidoyltetrahydrofolate(2-) <-> N-formimidoyl-L-glutamate(1-) + (6S)-5,6,7,8-tetrahydrofolate | intracellular | 2.1.2.5, 4.3.1.4 | BAB2_0304 | -
5,10-Methylenetetrahydrofolate:D-alanine 2-hydroxymethyltransferase | D-alanine zwitterion + (6R)-5,10-methylenetetrahydrofolate + H2O <-> 2-methylserine zwitterion + (6S)-5,6,7,8-tetrahydrofolate | intracellular | 2.1.2.7 | BAB1_0787 or BAB2_0513 | -

Genes: BAB1_0730, BAB1_1824, MetaCyc_GJOQ_739_MONOMER, MetaCyc_GJOQ_1868_MONOMER, BAB1_1418, MetaCyc_GJOQ_1448_MONOMER, BAB1_0787, BAB2_0513, MetaCyc_GJOQ_798_MONOMER, BAB1_0188, MetaCyc_GJOQ_190_MONOMER, BAB2_0326, MetaCyc_GJOQ_2569_MONOMER, BAB1_1417, MetaCyc_GJOQ_1447_MONOMER, BAB1_1468, MetaCyc_GJOQ_1500_MONOMER, BAB2_0457, MetaCyc_GJOQ_2702_MONOMER, BAB1_1735, BAB2_0996, BAB2_0304

Subsystem: One carbon pool by folate